Leuconostoc pseudomesenteroides FDAARGOS_1004

Carbohydrate-active enzymes of this genome, by CAZy family (locus or protein name [GenBank protein]).
Taxonomy ID: 33968
Lineage: cellular organisms; Bacteria; Bacillati; Bacillota; Bacilli; Lactobacillales; Lactobacillaceae; Leuconostoc
Glycoside Hydrolases (GH) in 19 proteins; GlycosylTransferases (GT) in 24 proteins; Carbohydrate Esterases (CE) in 1 proteins; Carbohydrate-Binding Modules (CBM) in 7 proteins

GH1 (2): I6H61_01620 [QQB01481.1]; I6H61_01935 [QQB01541.1]
GH2 (1): I6H61_10700 [QQB02307.1]
GH13 (4): I6H61_00405 [QQB01256.1]; I6H61_00395 [QQB01254.1]; I6H61_00475 [QQB01270.1]; I6H61_00470 [QQB01269.1]
GH25 (2): I6H61_07595 [QQB00732.1]; I6H61_01330 [QQB01428.1]
GH32 (1): I6H61_09455 [QQB01080.1]
GH36 (1): I6H61_01825 [QQB01521.1]
GH43+CBM91 (1): I6H61_05890 [QQB00452.1]
GH65 (2): I6H61_07440 [QQB00704.1]; I6H61_00425 [QQB01260.1]
GH73 (2): I6H61_07240 [QQB00670.1]; I6H61_07800 [QQB00772.1]
GHnc (1): I6H61_02700 [QQB01678.1]
GT2 (8): I6H61_02965 [QQB01722.1]; I6H61_06605 [QQB00562.1]; I6H61_01265 [QQB01417.1]; I6H61_01295 [QQB01422.1]; I6H61_10330 [QQB01220.1]; I6H61_06590 [QQB00559.1]; I6H61_01290 [QQB01421.1]; I6H61_01315 [QQB01425.1]
GT4 (8): I6H61_02835 [QQB01700.1]; I6H61_06600 [QQB00561.1]; I6H61_06585 [QQB00558.1]; I6H61_09115 [QQB01017.1]; I6H61_05085 [QQB02075.1]; I6H61_02840 [QQB01701.1]; I6H61_09120 [QQB01018.1]; I6H61_05520 [QQB02211.1]
GT28 (1): I6H61_01675 (MurG) [QQB01491.1]
GT32 (1): I6H61_06625 [QQB00566.1]
GT51 (2): I6H61_08230 [QQB00853.1]; I6H61_08820 [QQB00962.1]
GT111 (1): I6H61_01305 [QQB01424.1]
GT119 (2): I6H61_02160 [QQB01585.1]; I6H61_03630 [QQB01848.1]
GT122 (1): I6H61_06595 [QQB00560.1]
CE9 (1): I6H61_06995 (NagA) [QQB00625.1]
CBM34+GH13 (1): I6H61_00465 [QQB01268.1]
CBM50 (2): I6H61_08190 [QQB00845.1]; I6H61_06880 [QQB00604.1]
CBM50+CBM50 (2): I6H61_03180 [QQB01763.1]; I6H61_03190 [QQB01765.1]
CBM50+GHnc (1): I6H61_05745 [QQB00431.1]